DNA replication in Malaciobacter pacificus

Class: Genetic information processing. Proteins placed by automatic annotation (unreviewed entries).

Member: ribonucleoside-diphosphate reductase (EC 1.17.4.1). Genes: nrdA (APAC_0039, A0A5C2H2M4), nrdB (APAC_0040, A0A5C2H2M7)
  a 2'-deoxyribonucleoside 5'-diphosphate + [thioredoxin]-disulfide + H2O = a ribonucleoside 5'-diphosphate + [thioredoxin]-dithiol [RHEA:23252]
